Pathway: Amino sugar and nucleotide sugar metabolism - Ketogulonicigenium vulgare Y25
KEGG pathway kvu00520
Organism: Ketogulonicigenium vulgare Y25 (Prokaryotes > Bacteria > Alphaproteobacteria > Ketogulonicigenium)
Genes are placed on KEGG's reference pathway by orthology. The organism may not use every step.
Class: Metabolism > Glycan biosynthesis and metabolism

UDP-Glc biosynthesis, Glc => UDP-Glc (module M00549, complete in this genome):
(1) alpha-D-Glucose => alpha-D-Glucose 6-phosphate. ATP + alpha-D-Glucose <=> ADP + alpha-D-Glucose 6-phosphate (R01786, EC 2.7.1.2). Catalysed by glucokinase: EIO_1719.
(2) alpha-D-Glucose 6-phosphate <=> D-Glucose 1-phosphate. D-Glucose 1-phosphate <=> alpha-D-Glucose 6-phosphate (R00959, EC 5.4.2.2). Catalysed by phosphoglucomutase: pgm (EIO_1761).
(3) D-Glucose 1-phosphate <=> UDP-glucose. UTP + D-Glucose 1-phosphate <=> Diphosphate + UDP-glucose (R00289, EC 2.7.7.9). Catalysed by UTP--glucose-1-phosphate uridylyltransferase: gtaB (EIO_2699).

UDP-Galf biosynthesis, UDP-Glc => UDP-Galf (module M01004, complete in this genome):
(1) UDP-glucose <=> UDP-alpha-D-galactose (R00291, EC 5.1.3.2). Catalysed by UDP-glucose 4-epimerase: EIO_0886.
(2) UDP-alpha-D-galactose <=> UDP-alpha-D-galactofuranose (R00505, EC 5.4.99.9). Catalysed by UDP-galactopyranose mutase: EIO_0142.

UDP-MurNAc biosynthesis, Fru-6P => UDP-MurNAc (module M00995, partly present):
(1) D-Fructose 6-phosphate => D-Glucosamine 6-phosphate. L-Glutamine + D-Fructose 6-phosphate <=> L-Glutamate + D-Glucosamine 6-phosphate (R00768, EC 2.6.1.16). Catalysed by glutamine---fructose-6-phosphate transaminase (isomerizing): EIO_0888, glmS (EIO_1792).
(2) D-Glucosamine 6-phosphate <=> alpha-D-Glucosamine 1-phosphate. Reaction R02060. No gene is listed for this step.
(3) alpha-D-Glucosamine 1-phosphate => N-Acetyl-alpha-D-glucosamine 1-phosphate. Acetyl-CoA + alpha-D-Glucosamine 1-phosphate <=> CoA + N-Acetyl-alpha-D-glucosamine 1-phosphate (R05332, EC 2.3.1.157). Catalysed by bifunctional UDP-N-acetylglucosamine pyrophosphorylase / glucosamine-1-phosphate N-acetyltransferase: glmU (EIO_2287).
(4) N-Acetyl-alpha-D-glucosamine 1-phosphate => UDP-N-acetyl-alpha-D-glucosamine. UTP + N-Acetyl-alpha-D-glucosamine 1-phosphate <=> Diphosphate + UDP-N-acetyl-alpha-D-glucosamine (R00416, EC 2.7.7.23). Catalysed by bifunctional UDP-N-acetylglucosamine pyrophosphorylase / glucosamine-1-phosphate N-acetyltransferase: glmU.
(5) UDP-N-acetyl-alpha-D-glucosamine => UDP-N-acetyl-3-(1-carboxyvinyl)-D-glucosamine. Phosphoenolpyruvate + UDP-N-acetyl-alpha-D-glucosamine <=> UDP-N-acetyl-3-(1-carboxyvinyl)-D-glucosamine + Orthophosphate (R00660, EC 2.5.1.7). Catalysed by UDP-N-acetylglucosamine 1-carboxyvinyltransferase: murA (EIO_0587).
(6) UDP-N-acetyl-3-(1-carboxyvinyl)-D-glucosamine => UDP-N-acetylmuramate. UDP-N-acetylmuramate + NAD+ <=> UDP-N-acetyl-3-(1-carboxyvinyl)-D-glucosamine + NADH + H+ (R03191, EC 1.3.1.98). Catalysed by UDP-N-acetylmuramate dehydrogenase: murB (EIO_0376). Alternatively: UDP-N-acetylmuramate + NADP+ <=> UDP-N-acetyl-3-(1-carboxyvinyl)-D-glucosamine + NADPH + H+ (R03192, EC 1.3.1.98). Catalysed by UDP-N-acetylmuramate dehydrogenase: murB.

GDP-Man biosynthesis, Man => GDP-Man (module M01015, partly present):
(1) D-Mannose => D-Mannose 6-phosphate. Reaction R01326. No gene is listed for this step.
(2) D-Mannose 6-phosphate <=> D-Mannose 1-phosphate (R01818, EC 5.4.2.8). Catalysed by phosphomannomutase: noeK (EIO_0024).
(3) D-Mannose 1-phosphate <=> GDP-mannose. GTP + D-Mannose 1-phosphate <=> Diphosphate + GDP-mannose (R00885, EC 2.7.7.13). Catalysed by mannose-1-phosphate guanylyltransferase: xanB (EIO_0025).

Further reactions:
- N-Acetyl-D-mannosamine 6-phosphate <=> N-Acetyl-D-glucosamine 6-phosphate. N-Acetyl-D-glucosamine 6-phosphate <=> N-Acetyl-D-mannosamine 6-phosphate (R02087, EC 5.1.3.9). Catalysed by N-acylglucosamine-6-phosphate 2-epimerase: nanE (EIO_2483).
- N-Acetyl-D-glucosamine 6-phosphate => D-Glucosamine 6-phosphate. N-Acetyl-D-glucosamine 6-phosphate + H2O <=> D-Glucosamine 6-phosphate + Acetate (R02059, EC 3.5.1.25). Catalysed by N-acetylglucosamine-6-phosphate deacetylase: nagA (EIO_0621).
- Chitobiose => N-Acetyl-D-glucosamine. Chitobiose + H2O <=> 2 N-Acetyl-D-glucosamine (R00022, EC 3.2.1.52). Catalysed by beta-N-acetylhexosaminidase: EIO_0275, EIO_0445, EIO_2260.
- N-Acetylmuramic acid 6-phosphate <=> N-Acetyl-D-glucosamine 6-phosphate. (R)-Lactate + N-Acetyl-D-glucosamine 6-phosphate <=> N-Acetylmuramic acid 6-phosphate + H2O (R08555, EC 4.2.1.126). Catalysed by N-acetylmuramic acid 6-phosphate etherase: EIO_2481.
- D-Glucose 1-phosphate <=> ADP-glucose. ATP + D-Glucose 1-phosphate <=> Diphosphate + ADP-glucose (R00948, EC 2.7.7.27). Catalysed by glucose-1-phosphate adenylyltransferase: glgC (EIO_1963).
- D-Glucose 1-phosphate => dTDP-glucose. dTTP + D-Glucose 1-phosphate <=> Diphosphate + dTDP-glucose (R02328, EC 2.7.7.24). Catalysed by glucose-1-phosphate thymidylyltransferase: EIO_0054.
- UDP-glucose => UDP-6-sulfoquinovose. UDP-glucose + Sulfite <=> UDP-6-sulfoquinovose + H2O (R05775, EC 3.13.1.1). Catalysed by UDP-sulfoquinovose synthase: EIO_0713.
- UDP-L-arabinose <=> UDP-L-arabinofuranose (R09009, EC 5.4.99.9). Catalysed by UDP-galactopyranose mutase: EIO_0142.
- D-Mannose => D-Mannose 6-phosphate. Protein N(pi)-phospho-L-histidine + D-Mannose <=> Protein histidine + D-Mannose 6-phosphate (R02630, EC 2.7.1.191). Catalysed by mannose PTS system EIIA component: EIO_0217.
- D-Fructose => D-Fructose 6-phosphate. ATP + D-Fructose <=> ADP + D-Fructose 6-phosphate (R00760, EC 2.7.1.4). Catalysed by fructokinase: EIO_2130.

Modules complete in this genome:
- UDP-Glc biosynthesis, Glc => UDP-Glc (M00549)
- UDP-Galf biosynthesis, UDP-Glc => UDP-Galf (M01004)
